Organism: Carpinus fangiana
Source: MapMan bin assignment (PLAZA 5.0)

Genes assigned to this bin (1):
- Cfa009211

MapMan bin: Solute transport > carrier-mediated transport > phosphate transporter (PHT2)
Identifier: 24.2.17
Parent bin: Solute transport > carrier-mediated transport
